stearate biosynthesis II (bacteria and plants) in Fragilariopsis cylindrus
Subsystem of 16bestgem Fragilariopsis cylindrus, a genome-scale metabolic model of Fragilariopsis cylindrus. It holds 5 reactions and 25 genes.

reaction | equation | compartment | EC | gene rule | PMID
RXN-9548: fatty-acyl-ACP hydrolase | a stearoyl-[acp] + H2O -> stearate + a soluble [acyl-carrier protein] + H+ | cytosol | - | FRACYDRAFT_235828 | -
RXN-16380: fatty-acid--CoA ligase (octadecanoate) | stearate + CoA + ATP -> stearoyl-CoA + AMP + diphosphate | cytosol | - | (FRACYDRAFT_235752) or (FRACYDRAFT_192057) or (FRACYDRAFT_259065) or (FRACYDRAFT_186644 and FRACYDRAFT_173378) or (FRACYDRAFT_206834) or (FRACYDRAFT_229452 and FRACYDRAFT_215629 and FRACYDRAFT_250536) or (FRACYDRAFT_208444) or (FRACYDRAFT_151285) or (FRACYDRAFT_269974) or (FRACYDRAFT_232637) or (FRACYDRAFT_226782) | -
RXN-9632: 3-oxo-stearoyl-[acyl-carrier protein] synthase | a palmitoyl-[acp] + a malonyl-[acp] + H+ -> a 3-oxooctadecanoyl-[acp] + CO2 + a soluble [acyl-carrier protein] | cytosol | - | (FRACYDRAFT_260660) or (FRACYDRAFT_271240) | -
RXN-9633: 3-oxo-stearoyl-[acyl-carrier protein] reductase | H+ + a 3-oxooctadecanoyl-[acp] + NADPH -> a (3R)-3-hydroxyoctadecanoyl-[acp] + NADP+ | cytosol | - | (FRACYDRAFT_188091) or (FRACYDRAFT_208648) or (FRACYDRAFT_223820) or (FRACYDRAFT_200536 and FRACYDRAFT_209709 and FRACYDRAFT_156363) or (FRACYDRAFT_243934) | -
RXN-9634: 3-hydroxystearoyl-[acyl-carrier protein] dehydratase | a (3R)-3-hydroxyoctadecanoyl-[acp] -> a (2E)-octadec-2-enoyl-[acp] + H2O | cytosol | - | FRACYDRAFT_232938 | -